Fatty acid degradation - Stackebrandtia nassauensis
KEGG pathway sna00071
Organism: Stackebrandtia nassauensis (Prokaryotes > Bacteria > Actinomycetota > Stackebrandtia)
The steps and any description are KEGG's general ones. This genome's genes are matched to them by orthology.
Class: Metabolism > Lipid metabolism

## beta-Oxidation (module M00087, complete in this genome)
(1) Palmitoyl-CoA => trans-Hexadec-2-enoyl-CoA. Palmitoyl-CoA + FAD <=> trans-Hexadec-2-enoyl-CoA + FADH2 (R01279, EC 1.3.8.7, 1.3.8.8). Catalysed by acyl-CoA dehydrogenase: Snas_2907; long-chain-acyl-CoA dehydrogenase: Snas_3899.
(2) trans-Hexadec-2-enoyl-CoA <=> (S)-3-Hydroxyhexadecanoyl-CoA. (S)-3-Hydroxyhexadecanoyl-CoA <=> trans-Hexadec-2-enoyl-CoA + H2O (R04738, EC 4.2.1.17). Catalysed by enoyl-CoA hydratase: Snas_4849; 3-hydroxyacyl-CoA dehydrogenase / enoyl-CoA hydratase / 3-hydroxybutyryl-CoA epimerase: Snas_3890.
(3) (S)-3-Hydroxyhexadecanoyl-CoA <=> 3-Oxopalmitoyl-CoA. (S)-3-Hydroxyhexadecanoyl-CoA + NAD+ <=> 3-Oxopalmitoyl-CoA + NADH + H+ (R04737, EC 1.1.1.35). Catalysed by 3-hydroxyacyl-CoA dehydrogenase / enoyl-CoA hydratase / 3-hydroxybutyryl-CoA epimerase: Snas_3890.
(4) 3-Oxopalmitoyl-CoA <=> Tetradecanoyl-CoA + Acetyl-CoA. Tetradecanoyl-CoA + Acetyl-CoA <=> CoA + 3-Oxopalmitoyl-CoA (R03991, EC 2.3.1.16). Catalysed by acetyl-CoA acyltransferase: Snas_2379.
(5) Tetradecanoyl-CoA => trans-Tetradec-2-enoyl-CoA. Tetradecanoyl-CoA + FAD <=> trans-Tetradec-2-enoyl-CoA + FADH2 (R03990, EC 1.3.8.7, 1.3.8.8). Catalysed by acyl-CoA dehydrogenase: Snas_2907; long-chain-acyl-CoA dehydrogenase: Snas_3899.
(6) trans-Tetradec-2-enoyl-CoA <=> (S)-3-Hydroxytetradecanoyl-CoA. (S)-3-Hydroxytetradecanoyl-CoA <=> trans-Tetradec-2-enoyl-CoA + H2O (R04740, EC 4.2.1.17). Catalysed by enoyl-CoA hydratase: Snas_4849; 3-hydroxyacyl-CoA dehydrogenase / enoyl-CoA hydratase / 3-hydroxybutyryl-CoA epimerase: Snas_3890.
(7) (S)-3-Hydroxytetradecanoyl-CoA <=> 3-Oxotetradecanoyl-CoA. (S)-3-Hydroxytetradecanoyl-CoA + NAD+ <=> 3-Oxotetradecanoyl-CoA + NADH (R04739, EC 1.1.1.35). Catalysed by 3-hydroxyacyl-CoA dehydrogenase / enoyl-CoA hydratase / 3-hydroxybutyryl-CoA epimerase: Snas_3890.
(8) 3-Oxotetradecanoyl-CoA <=> Lauroyl-CoA + Acetyl-CoA. Lauroyl-CoA + Acetyl-CoA <=> CoA + 3-Oxotetradecanoyl-CoA (R03858, EC 2.3.1.16). Catalysed by acetyl-CoA acyltransferase: Snas_2379.
(9) Lauroyl-CoA => 2-trans-Dodecenoyl-CoA. Lauroyl-CoA + FAD <=> 2-trans-Dodecenoyl-CoA + FADH2 (R03857, EC 1.3.8.7, 1.3.8.8). Catalysed by acyl-CoA dehydrogenase: Snas_2907; long-chain-acyl-CoA dehydrogenase: Snas_3899.
(10) 2-trans-Dodecenoyl-CoA <=> (S)-3-Hydroxydodecanoyl-CoA. (S)-3-Hydroxydodecanoyl-CoA <=> 2-trans-Dodecenoyl-CoA + H2O (R04170, EC 4.2.1.17). Catalysed by enoyl-CoA hydratase: Snas_4849; 3-hydroxyacyl-CoA dehydrogenase / enoyl-CoA hydratase / 3-hydroxybutyryl-CoA epimerase: Snas_3890.
(11) (S)-3-Hydroxydodecanoyl-CoA <=> 3-Oxododecanoyl-CoA. (S)-3-Hydroxydodecanoyl-CoA + NAD+ <=> 3-Oxododecanoyl-CoA + NADH + H+ (R04741, EC 1.1.1.35). Catalysed by 3-hydroxyacyl-CoA dehydrogenase / enoyl-CoA hydratase / 3-hydroxybutyryl-CoA epimerase: Snas_3890.
(12) 3-Oxododecanoyl-CoA <=> Decanoyl-CoA + Acetyl-CoA. Decanoyl-CoA + Acetyl-CoA <=> CoA + 3-Oxododecanoyl-CoA (R04742, EC 2.3.1.16). Catalysed by acetyl-CoA acyltransferase: Snas_2379.
(13) Decanoyl-CoA => trans-Dec-2-enoyl-CoA. Decanoyl-CoA + FAD <=> trans-Dec-2-enoyl-CoA + FADH2 (R04754, EC 1.3.8.7, 1.3.8.8). Catalysed by acyl-CoA dehydrogenase: Snas_2907; long-chain-acyl-CoA dehydrogenase: Snas_3899.
(14) trans-Dec-2-enoyl-CoA <=> (S)-Hydroxydecanoyl-CoA. (S)-Hydroxydecanoyl-CoA <=> trans-Dec-2-enoyl-CoA + H2O (R04744, EC 4.2.1.17). Catalysed by enoyl-CoA hydratase: Snas_4849; 3-hydroxyacyl-CoA dehydrogenase / enoyl-CoA hydratase / 3-hydroxybutyryl-CoA epimerase: Snas_3890.
(15) (S)-Hydroxydecanoyl-CoA <=> 3-Oxodecanoyl-CoA. Reaction R04743. No gene is listed for this step.
(16) 3-Oxodecanoyl-CoA <=> Octanoyl-CoA + Acetyl-CoA. Octanoyl-CoA + Acetyl-CoA <=> CoA + 3-Oxodecanoyl-CoA (R03778, EC 2.3.1.16). Catalysed by acetyl-CoA acyltransferase: Snas_2379.
(17) Octanoyl-CoA => trans-Oct-2-enoyl-CoA. Octanoyl-CoA + FAD <=> trans-Oct-2-enoyl-CoA + FADH2 (R03777, EC 1.3.8.7, 1.3.8.8). Catalysed by acyl-CoA dehydrogenase: Snas_2907; long-chain-acyl-CoA dehydrogenase: Snas_3899.
(18) trans-Oct-2-enoyl-CoA <=> (S)-3-Hydroxyoctanoyl-CoA. (S)-3-Hydroxyoctanoyl-CoA <=> trans-Oct-2-enoyl-CoA + H2O (R04746, EC 4.2.1.17). Catalysed by enoyl-CoA hydratase: Snas_4849; 3-hydroxyacyl-CoA dehydrogenase / enoyl-CoA hydratase / 3-hydroxybutyryl-CoA epimerase: Snas_3890.
(19) (S)-3-Hydroxyoctanoyl-CoA <=> 3-Oxooctanoyl-CoA. (S)-3-Hydroxyoctanoyl-CoA + NAD+ <=> 3-Oxooctanoyl-CoA + NADH + H+ (R04745, EC 1.1.1.35). Catalysed by 3-hydroxyacyl-CoA dehydrogenase / enoyl-CoA hydratase / 3-hydroxybutyryl-CoA epimerase: Snas_3890.
(20) 3-Oxooctanoyl-CoA <=> Hexanoyl-CoA + Acetyl-CoA. Hexanoyl-CoA + Acetyl-CoA <=> CoA + 3-Oxooctanoyl-CoA (R04747, EC 2.3.1.16). Catalysed by acetyl-CoA acyltransferase: Snas_2379.
(21) Hexanoyl-CoA => trans-Hex-2-enoyl-CoA. Hexanoyl-CoA + FAD <=> trans-Hex-2-enoyl-CoA + FADH2 (R04751, EC 1.3.8.7, 1.3.8.8). Catalysed by acyl-CoA dehydrogenase: Snas_2907; long-chain-acyl-CoA dehydrogenase: Snas_3899.
(22) trans-Hex-2-enoyl-CoA <=> (S)-Hydroxyhexanoyl-CoA. (S)-Hydroxyhexanoyl-CoA <=> trans-Hex-2-enoyl-CoA + H2O (R04749, EC 4.2.1.17). Catalysed by enoyl-CoA hydratase: Snas_4849; 3-hydroxyacyl-CoA dehydrogenase / enoyl-CoA hydratase / 3-hydroxybutyryl-CoA epimerase: Snas_3890.
(23) (S)-Hydroxyhexanoyl-CoA <=> 3-Oxohexanoyl-CoA. (S)-Hydroxyhexanoyl-CoA + NAD+ <=> 3-Oxohexanoyl-CoA + NADH + H+ (R04748, EC 1.1.1.35). Catalysed by 3-hydroxyacyl-CoA dehydrogenase / enoyl-CoA hydratase / 3-hydroxybutyryl-CoA epimerase: Snas_3890.
(24) 3-Oxohexanoyl-CoA <=> Butanoyl-CoA + Acetyl-CoA. Acetyl-CoA + Butanoyl-CoA <=> CoA + 3-Oxohexanoyl-CoA (R01177, EC 2.3.1.16, 2.3.1.9). Catalysed by acetyl-CoA C-acetyltransferase: Snas_3019, Snas_3891, Snas_5999, Snas_0957; acetyl-CoA acyltransferase: Snas_2379.
(25) Butanoyl-CoA => Crotonoyl-CoA. Butanoyl-CoA + FAD <=> FADH2 + Crotonoyl-CoA (R01175, EC 1.3.8.7). Catalysed by acyl-CoA dehydrogenase: Snas_2907.
(26) Crotonoyl-CoA <=> (S)-3-Hydroxybutanoyl-CoA. (S)-3-Hydroxybutanoyl-CoA <=> Crotonoyl-CoA + H2O (R03026, EC 4.2.1.17). Catalysed by enoyl-CoA hydratase: Snas_4849; 3-hydroxyacyl-CoA dehydrogenase / enoyl-CoA hydratase / 3-hydroxybutyryl-CoA epimerase: Snas_3890.
(27) (S)-3-Hydroxybutanoyl-CoA <=> Acetoacetyl-CoA. (S)-3-Hydroxybutanoyl-CoA + NAD+ <=> Acetoacetyl-CoA + NADH + H+ (R01975, EC 1.1.1.35). Catalysed by 3-hydroxyacyl-CoA dehydrogenase / enoyl-CoA hydratase / 3-hydroxybutyryl-CoA epimerase: Snas_3890.
(28) Acetoacetyl-CoA <=> Acetyl-CoA. 2 Acetyl-CoA <=> CoA + Acetoacetyl-CoA (R00238, EC 2.3.1.16, 2.3.1.9). Catalysed by acetyl-CoA C-acetyltransferase: Snas_3019, Snas_3891, Snas_5999, Snas_0957; acetyl-CoA acyltransferase: Snas_2379.

## Further reactions
  Hexadecanoic acid <=> Palmitoyl-CoA. ATP + Hexadecanoic acid + CoA <=> AMP + Palmitoyl-CoA + Diphosphate (R01280, EC 6.2.1.3). Catalysed by long-chain-fatty-acid---CoA ligase: Snas_4869, Snas_2335, Snas_2905.
  (S)-3-Hydroxybutanoyl-CoA <=> (R)-3-Hydroxybutanoyl-CoA (R03276, EC 5.1.2.3). Catalysed by 3-hydroxyacyl-CoA dehydrogenase / enoyl-CoA hydratase / 3-hydroxybutyryl-CoA epimerase: Snas_3890.
  Aldehyde <=> Fatty acid. Aldehyde + NAD+ + H2O <=> Fatty acid + NADH + H+ (R00631, EC 1.2.1.3). Catalysed by aldehyde dehydrogenase (NAD+): Snas_0742.
  Oxidized rubredoxin => Reduced rubredoxin. 2 Reduced rubredoxin + NAD+ + H+ <=> 2 Oxidized rubredoxin + NADH (R02000, EC 1.18.1.3). Catalysed by 3-phenylpropionate/trans-cinnamate dioxygenase ferredoxin reductase component: Snas_2828.

## Modules complete in this genome
  beta-Oxidation, acyl-CoA synthesis (M00086)
  beta-Oxidation (M00087)
